Phosphatidylinositol signaling system - Adelges cooleyi (spruce gall adelgid)
KEGG pathway acoo04070
Organism: Adelges cooleyi (spruce gall adelgid) (Eukaryotes > Animals > Insects > other Insecta)
Derived from the reference map by orthology, which does not show that the pathway is active here.
Class: Environmental Information Processing > Signal transduction

Reactions
1D-myo-Inositol 3-phosphate => myo-Inositol. 1D-myo-Inositol 3-phosphate + H2O <=> myo-Inositol + Orthophosphate (R01187, EC 3.1.3.25). Catalysed by myo-inositol-1(or 4)-monophosphatase: 126834630, 126842651, 126844534.
myo-Inositol + CDP-diacylglycerol => 1-Phosphatidyl-D-myo-inositol. CDP-diacylglycerol + myo-Inositol <=> CMP + 1-Phosphatidyl-D-myo-inositol (R01802, EC 2.7.8.11). Catalysed by CDP-diacylglycerol--inositol 3-phosphatidyltransferase: Pis (126846506).
1-Phosphatidyl-D-myo-inositol => 1,2-Diacyl-sn-glycerol + Inositol 1-phosphate. 1-Phosphatidyl-D-myo-inositol + H2O <=> Inositol 1-phosphate + 1,2-Diacyl-sn-glycerol (R03332, EC 3.1.4.11). Catalysed by phosphatidylinositol phospholipase C, gamma-1: sl (126840281); phosphatidylinositol phospholipase C, beta: Plc21C (126836260), norpA (126846137).
Inositol 1-phosphate => myo-Inositol. Inositol 1-phosphate + H2O <=> myo-Inositol + Orthophosphate (R01185, EC 3.1.3.25). Catalysed by myo-inositol-1(or 4)-monophosphatase: 126834630, 126842651, 126844534.
1,2-Diacyl-sn-glycerol => Phosphatidate. ATP + 1,2-Diacyl-sn-glycerol <=> ADP + Phosphatidate (R02240, EC 2.7.1.107). Catalysed by diacylglycerol kinase (ATP): 126832921, 126834780, 126837780, 126842864.
Phosphatidate => CDP-diacylglycerol. CTP + Phosphatidate <=> Diphosphate + CDP-diacylglycerol (R01799, EC 2.7.7.41). Catalysed by phosphatidate cytidylyltransferase: Cds (126840976).
1-Phosphatidyl-D-myo-inositol => 1-Phosphatidyl-1D-myo-inositol 4-phosphate. ATP + 1-Phosphatidyl-D-myo-inositol <=> ADP + 1-Phosphatidyl-1D-myo-inositol 4-phosphate (R03361, EC 2.7.1.67). Catalysed by phosphatidylinositol 4-kinase A: Pi4KIIIalpha (126842976); phosphatidylinositol 4-kinase type 2: Pi4KIIalpha (126844159); phosphatidylinositol 4-kinase B: fwd (126843738).
1-Phosphatidyl-1D-myo-inositol 4-phosphate => 1-Phosphatidyl-D-myo-inositol 4,5-bisphosphate. ATP + 1-Phosphatidyl-1D-myo-inositol 4-phosphate <=> ADP + 1-Phosphatidyl-D-myo-inositol 4,5-bisphosphate (R03469, EC 2.7.1.68). Catalysed by 1-phosphatidylinositol-4-phosphate 5-kinase: 126843745.
1-Phosphatidyl-D-myo-inositol 4,5-bisphosphate => D-myo-Inositol 1,4,5-trisphosphate + 1,2-Diacyl-sn-glycerol. 1-Phosphatidyl-D-myo-inositol 4,5-bisphosphate + H2O <=> D-myo-Inositol 1,4,5-trisphosphate + 1,2-Diacyl-sn-glycerol (R03435, EC 3.1.4.11). Catalysed by phosphatidylinositol phospholipase C, gamma-1: sl; phosphatidylinositol phospholipase C, beta: Plc21C, norpA.
D-myo-Inositol 1,4,5-trisphosphate => 1D-myo-Inositol 1,4-bisphosphate. D-myo-Inositol 1,4,5-trisphosphate + H2O <=> 1D-myo-Inositol 1,4-bisphosphate + Orthophosphate (R03394, EC 3.1.3.56). Catalysed by inositol polyphosphate 5-phosphatase INPP5A: 5PtaseI (126838095).
1D-myo-Inositol 1,4-bisphosphate => myo-Inositol 4-phosphate. 1D-myo-Inositol 1,3,4-trisphosphate + H2O <=> D-myo-Inositol 3,4-bisphosphate + Orthophosphate (R03427, EC 3.1.3.57). Catalysed by inositol polyphosphate 1-phosphatase: Ipp (126834427).
myo-Inositol 4-phosphate => myo-Inositol. myo-Inositol 4-phosphate + H2O <=> myo-Inositol + Orthophosphate (R01186, EC 3.1.3.25). Catalysed by myo-inositol-1(or 4)-monophosphatase: 126834630, 126842651, 126844534.
D-myo-Inositol 1,4,5-trisphosphate => 1D-myo-Inositol 1,3,4,5-tetrakisphosphate. ATP + D-myo-Inositol 1,4,5-trisphosphate <=> ADP + 1D-myo-Inositol 1,3,4,5-tetrakisphosphate (R03433, EC 2.7.1.127). Catalysed by 1D-myo-inositol-triphosphate 3-kinase: 126834387, IP3K1 (126843402).
1D-myo-Inositol 1,3,4,5-tetrakisphosphate => 1D-myo-Inositol 1,3,4-trisphosphate. 1D-myo-Inositol 1,3,4,5-tetrakisphosphate + H2O <=> 1D-myo-Inositol 1,3,4-trisphosphate + Orthophosphate (R03430, EC 3.1.3.56). Catalysed by inositol polyphosphate 5-phosphatase INPP5A: 5PtaseI.
1D-myo-Inositol 1,3,4-trisphosphate => D-myo-Inositol 3,4-bisphosphate. 1D-myo-Inositol 1,4-bisphosphate + H2O <=> myo-Inositol 4-phosphate + Orthophosphate (R03393, EC 3.1.3.57). Catalysed by inositol polyphosphate 1-phosphatase: Ipp.
1D-myo-Inositol 1,3,4-trisphosphate => 1D-myo-Inositol 1,3,4,6-tetrakisphosphate. ATP + 1D-myo-Inositol 1,3,4-trisphosphate <=> ADP + 1D-myo-Inositol 1,3,4,6-tetrakisphosphate (R03429, EC 2.7.1.159). Catalysed by inositol-1,3,4-trisphosphate 5/6-kinase / inositol-tetrakisphosphate 1-kinase: 126834395.
1D-myo-Inositol 1,3,4,6-tetrakisphosphate => 1D-myo-Inositol 1,3,4,5,6-pentakisphosphate. ATP + 1D-myo-Inositol 1,3,4,6-tetrakisphosphate <=> ADP + 1D-myo-Inositol 1,3,4,5,6-pentakisphosphate (R03478, EC 2.7.1.140). Catalysed by inositol-polyphosphate multikinase: Ipk2 (126833216).
1D-myo-Inositol 1,3,4,5,6-pentakisphosphate => Phytic acid. Phytic acid + ADP <=> 1D-myo-Inositol 1,3,4,5,6-pentakisphosphate + ATP (R05202, EC 2.7.1.158). Catalysed by inositol-pentakisphosphate 2-kinase: 126838935, 126845623.
Phytic acid => 1-Diphosinositol pentakisphosphate. ATP + Phytic acid <=> ADP + 1-Diphosinositol pentakisphosphate (R05799, EC 2.7.4.24). Catalysed by inositol-hexakisphosphate/diphosphoinositol-pentakisphosphate 1-kinase: 126839309.
5-PP-InsP5 => 1D-myo-Inositol 1,5-bis(diphosphate) 2,3,4,6-tetrakisphosphate. ATP + 5-PP-InsP5 <=> ADP + 1D-myo-Inositol 1,5-bis(diphosphate) 2,3,4,6-tetrakisphosphate (R08964, EC 2.7.4.24). Catalysed by inositol-hexakisphosphate/diphosphoinositol-pentakisphosphate 1-kinase: 126839309.
1D-myo-Inositol 1,3,4,5-tetrakisphosphate => 1D-myo-Inositol 1,3,4,5,6-pentakisphosphate. ATP + 1D-myo-Inositol 1,3,4,5-tetrakisphosphate <=> ADP + 1D-myo-Inositol 1,3,4,5,6-pentakisphosphate (R10953, EC 2.7.1.151). Catalysed by inositol-polyphosphate multikinase: Ipk2.
D-myo-Inositol 1,4,5-trisphosphate => 1D-myo-Inositol 1,4,5,6-tetrakisphosphate. ATP + D-myo-Inositol 1,4,5-trisphosphate <=> ADP + 1D-myo-Inositol 1,4,5,6-tetrakisphosphate (R05800, EC 2.7.1.151). Catalysed by inositol-polyphosphate multikinase: Ipk2.
1D-myo-Inositol 1,4,5,6-tetrakisphosphate => 1D-myo-Inositol 1,3,4,5,6-pentakisphosphate. ATP + 1D-myo-Inositol 1,4,5,6-tetrakisphosphate <=> ADP + 1D-myo-Inositol 1,3,4,5,6-pentakisphosphate (R05801, EC 2.7.1.151). Catalysed by inositol-polyphosphate multikinase: Ipk2.
1-Phosphatidyl-D-myo-inositol 4,5-bisphosphate => 1-Phosphatidyl-1D-myo-inositol 4-phosphate. 1-Phosphatidyl-D-myo-inositol 4,5-bisphosphate + H2O <=> 1-Phosphatidyl-1D-myo-inositol 4-phosphate + Orthophosphate (R04404, EC 3.1.3.36). Catalysed by inositol polyphosphate 5-phosphatase INPP5B/F: Ocrl (126839205); inositol polyphosphate 5-phosphatase INPP5E: INPP5E (126834923); synaptojanin: Synj (126843781).
1-Phosphatidyl-1D-myo-inositol 4-phosphate => 1-Phosphatidyl-1D-myo-inositol 3,4-bisphosphate. ATP + 1-Phosphatidyl-1D-myo-inositol 4-phosphate <=> ADP + 1-Phosphatidyl-1D-myo-inositol 3,4-bisphosphate (R05795, EC 2.7.1.154). Catalysed by phosphatidylinositol-4-phosphate 3-kinase: Pi3K68D (126846219); phosphoinositide-3-kinase regulatory subunit alpha/beta/delta: 126838240.
1-Phosphatidyl-1D-myo-inositol 3-phosphate => 1-Phosphatidyl-D-myo-inositol. 1-Phosphatidyl-1D-myo-inositol 3-phosphate + H2O <=> 1-Phosphatidyl-D-myo-inositol + Orthophosphate (R03363, EC 3.1.3.67). Catalysed by phosphatidylinositol-3,4,5-trisphosphate 3-phosphatase and dual-specificity protein phosphatase PTEN: Pten (126838585).
1-Phosphatidyl-D-myo-inositol => 1-Phosphatidyl-1D-myo-inositol 3-phosphate. ATP + 1-Phosphatidyl-D-myo-inositol <=> ADP + 1-Phosphatidyl-1D-myo-inositol 3-phosphate (R03362, EC 2.7.1.137, 2.7.1.154). Catalysed by phosphatidylinositol 3-kinase: Pi3K59F (126842656); phosphatidylinositol-4-phosphate 3-kinase: Pi3K68D; phosphoinositide-3-kinase regulatory subunit alpha/beta/delta: 126838240.
1-Phosphatidyl-1D-myo-inositol 3-phosphate => 1-Phosphatidyl-1D-myo-inositol 3,5-bisphosphate. ATP + 1-Phosphatidyl-1D-myo-inositol 3-phosphate <=> ADP + 1-Phosphatidyl-1D-myo-inositol 3,5-bisphosphate (R05802, EC 2.7.1.150). Catalysed by 1-phosphatidylinositol-3-phosphate 5-kinase: fab1 (126840902).
1-Phosphatidyl-1D-myo-inositol 3,5-bisphosphate => 1-Phosphatidyl-1D-myo-inositol 5-phosphate. 1-Phosphatidyl-1D-myo-inositol 3,5-bisphosphate + H2O <=> 1-Phosphatidyl-1D-myo-inositol 5-phosphate + Orthophosphate (R10928, EC 3.1.3.95). Catalysed by myotubularin-related protein 1/2: mtm (126846709); myotubularin-related protein 3/4: 126846920; myotubularin-related protein 6/7/8: Mtmr6 (126841950); myotubularin-related protein 14: EDTP (126836654).
1-Phosphatidyl-1D-myo-inositol 5-phosphate => 1-Phosphatidyl-D-myo-inositol 4,5-bisphosphate. ATP + 1-Phosphatidyl-1D-myo-inositol 5-phosphate <=> ADP + 1-Phosphatidyl-D-myo-inositol 4,5-bisphosphate (R05803, EC 2.7.1.149). Catalysed by 1-phosphatidylinositol-5-phosphate 4-kinase: PIP4K (126836044).
1-Phosphatidyl-D-myo-inositol 4,5-bisphosphate => Phosphatidylinositol-3,4,5-trisphosphate. ATP + 1-Phosphatidyl-D-myo-inositol 4,5-bisphosphate <=> ADP + Phosphatidylinositol-3,4,5-trisphosphate (R04545, EC 2.7.1.153). Catalysed by phosphatidylinositol-4,5-bisphosphate 3-kinase catalytic subunit alpha/beta/delta: Pi3K92E (126840889); phosphoinositide-3-kinase regulatory subunit alpha/beta/delta: 126838240.
Phosphatidylinositol-3,4,5-trisphosphate => 1-Phosphatidyl-D-myo-inositol 4,5-bisphosphate. Phosphatidylinositol-3,4,5-trisphosphate + H2O <=> 1-Phosphatidyl-D-myo-inositol 4,5-bisphosphate + Orthophosphate (R04513, EC 3.1.3.67). Catalysed by phosphatidylinositol-3,4,5-trisphosphate 3-phosphatase and dual-specificity protein phosphatase PTEN: Pten.
1-Phosphatidyl-D-myo-inositol 4,5-bisphosphate => 1-Phosphatidyl-1D-myo-inositol 5-phosphate. 1-Phosphatidyl-D-myo-inositol 4,5-bisphosphate + H2O <=> 1-Phosphatidyl-1D-myo-inositol 5-phosphate + Orthophosphate (R08981, EC 3.1.3.78). Catalysed by phosphatidylinositol-4,5-bisphosphate 4-phosphatase: 126844334.
Phosphatidylinositol-3,4,5-trisphosphate => 1-Phosphatidyl-1D-myo-inositol 3,4-bisphosphate. Phosphatidylinositol-3,4,5-trisphosphate + H2O <=> 1-Phosphatidyl-1D-myo-inositol 3,4-bisphosphate + Orthophosphate (R09827, EC 3.1.3.36). Catalysed by inositol polyphosphate 5-phosphatase INPP5B/F: Ocrl; inositol polyphosphate 5-phosphatase INPP5E: INPP5E; synaptojanin: Synj.
1-Phosphatidyl-1D-myo-inositol 4-phosphate => 1,2-Diacyl-sn-glycerol + 1D-myo-Inositol 1,4-bisphosphate. 1-Phosphatidyl-1D-myo-inositol 4-phosphate + H2O <=> 1D-myo-Inositol 1,4-bisphosphate + 1,2-Diacyl-sn-glycerol (R10952, EC 3.1.4.11). Catalysed by phosphatidylinositol phospholipase C, gamma-1: sl; phosphatidylinositol phospholipase C, beta: Plc21C, norpA.
1-Phosphatidyl-1D-myo-inositol 4-phosphate => 1-Phosphatidyl-D-myo-inositol. 1-Phosphatidyl-1D-myo-inositol 4-phosphate + H2O <=> 1-Phosphatidyl-D-myo-inositol + Orthophosphate (R11680, EC 3.1.3.-). Catalysed by phosphatidylinositol 4-phosphatase: Sac1 (126846624).
1-Phosphatidyl-D-myo-inositol => 1-Phosphatidyl-1D-myo-inositol 5-phosphate. ATP + 1-Phosphatidyl-D-myo-inositol <=> ADP + 1-Phosphatidyl-1D-myo-inositol 5-phosphate (R10951, EC 2.7.1.150). Catalysed by 1-phosphatidylinositol-3-phosphate 5-kinase: fab1.

Other genes on the map
126838512: calmodulin-like [K02183]
126839238: calmodulin isoform X1 [K02183]
126845417: calmodulin-A-like [K02183]
126847129: uncharacterized protein LOC126847129 [K02183]
Pkc53E (126843115): calcium-dependent protein kinase C isoform X1 [K02677; EC 2.7.11.13]
Itpr (126836344): inositol 1,4,5-triphosphate receptor type 1 [K04958]
126844376: putative inositol monophosphatase 3 [K15759; EC 3.1.3.7]
